A KEGG organism pathway
Organism: Polymorphobacter sp. PAMC 29334 (Prokaryotes > Bacteria > Alphaproteobacteria > Polymorphobacter)
Projected from a reference pathway through KEGG orthologs, so not all of it need apply to this organism.
Only part of this genome's gene assignments is listed here.

[Reactions]
- D-Glucose 1-phosphate => dTDP-glucose. dTTP + D-Glucose 1-phosphate <=> Diphosphate + dTDP-glucose (R02328, EC 2.7.7.24). Catalysed by glucose-1-phosphate thymidylyltransferase: rfbA (KZX46_03505), rfbA (KZX46_15335).
- dTDP-glucose => dTDP-4-oxo-6-deoxy-D-glucose. dTDP-glucose <=> dTDP-4-oxo-6-deoxy-D-glucose + H2O (R06513, EC 4.2.1.46). Catalysed by dTDP-glucose 4,6-dehydratase: rfbB (KZX46_15320).

The pathway described above: Acarbose and validamycin biosynthesis - Polymorphobacter sp. PAMC 29334
KEGG pathway poq00525
Class: Metabolism > Biosynthesis of other secondary metabolites
